Organism: Trifolium pratense
Source: MapMan bin assignment (PLAZA 5.0)

Subgroup 1 (43):
TPR.G1019 TPR.G10445 TPR.G1184 TPR.G12432 TPR.G13307 TPR.G14592 TPR.G14657 TPR.G16004 TPR.G17172 TPR.G17437 TPR.G17854 TPR.G19333 TPR.G1947 TPR.G19613 TPR.G19822 TPR.G20248 TPR.G21598 TPR.G21787 TPR.G2184 TPR.G21961 TPR.G24219 TPR.G24857 TPR.G2548 TPR.G25811 TPR.G25886
TPR.G26069 TPR.G26645 TPR.G29764 TPR.G29985 TPR.G32271 TPR.G33597 TPR.G35198 TPR.G36582 TPR.G38840 TPR.G38858 TPR.G4164 TPR.G4527 TPR.G4685 TPR.G5238 TPR.G6032 TPR.G6285 TPR.G7993 TPR.G9365

SUMO (8):
TPR.G13778, TPR.G34572, TPR.G6330, TPR.G9503, TPR.G23006, TPR.G3166, TPR.G9029, TPR.G32100

RUB (14):
TPR.G14657, TPR.G10445, TPR.G12320, TPR.G3648, TPR.G37846, TPR.G14100, TPR.G7524, TPR.G2989, TPR.G16718, TPR.G17571, TPR.G19733, TPR.G23658, TPR.G19730, TPR.G4685

UFM (1):
TPR.G38611

MapMan bin: Protein homeostasis > ubiquitin-proteasome system > ubiquitin-fold protein deconjugation
Identifier: 19.2.3
Parent bin: Protein homeostasis > ubiquitin-proteasome system
Child terms with annotated genes: Protein homeostasis > ubiquitin-proteasome system > ubiquitin-fold protein deconjugation > ubiquitin deconjugation (43); Protein homeostasis > ubiquitin-proteasome system > ubiquitin-fold protein deconjugation > SUMO deconjugation (8); Protein homeostasis > ubiquitin-proteasome system > ubiquitin-fold protein deconjugation > RUB deconjugation (14); Protein homeostasis > ubiquitin-proteasome system > ubiquitin-fold protein deconjugation > UFM deconjugation (1)
